FAD biosynthesis in Brevibacillus panacihumi W25

Class: Cofactor biosynthesis. Proteins placed by automatic annotation (unreviewed entries).

Sub-pathway: FAD from FMN
Step 1 of 1: FAD synthase (EC 2.7.7.2). Genes: T458_07665 (V6MJI2)
  FMN + ATP + H(+) = FAD + diphosphate [RHEA:17237]
Step 1 of 1: FAD synthase (EC 2.7.7.2); riboflavin kinase (EC 2.7.1.26). Genes: T458_16180 (V6M1I5)
  FMN + ATP + H(+) = FAD + diphosphate [RHEA:17237]
  riboflavin + ATP = FMN + ADP + H(+) [RHEA:14357]
